MapMan bin: Coenzyme metabolism > coenzyme A biosynthesis > phosphopantothenoylcysteine synthetase
Species: Oryza brachyantha
Database: MapMan bin assignment (PLAZA 5.0)
Identifier: 7.4.3
Parent bin: Coenzyme metabolism > coenzyme A biosynthesis

Genes assigned to this bin (2):
- LOC102710850 (phosphopantothenate--cysteine ligase 1)
- OB08G14690
